# Selenocompound metabolism - Pasteurella dagmatis
KEGG pathway pdag00450
Organism: Pasteurella dagmatis (Prokaryotes > Bacteria > other Gammaproteobacteria > Pasteurella)
Projected from a reference pathway through KEGG orthologs, so not all of it need apply to this organism.
Class: Metabolism > Metabolism of other amino acids

Reactions:
* Hydrogen selenide => Selenophosphoric acid. ATP + Hydrogen selenide + H2O <=> AMP + Selenophosphoric acid + Orthophosphate (R03595, EC 2.7.9.3). Catalysed by selenide, water dikinase: selD (4362423_01086).
* L-Seryl-tRNA(Sec) + Selenophosphoric acid => L-Selenocysteinyl-tRNA(Sec). L-Seryl-tRNA(Sec) + Selenophosphoric acid <=> L-Selenocysteinyl-tRNA(Sec) + Orthophosphate (R08219, EC 2.9.1.1). Catalysed by L-seryl-tRNA(Ser) seleniumtransferase: selA (4362423_01924).
* L-Selenocysteine => L-Selenocystathionine. O-Phosphorylhomoserine + L-Selenocysteine <=> L-Selenocystathionine + Orthophosphate (R04944, EC 2.5.1.48). Catalysed by cystathionine gamma-synthase: metB (4362423_01287).
* L-Selenocystathionine => Selenohomocysteine. L-Selenocystathionine + H2O <=> Selenohomocysteine + Ammonia + Pyruvate (R04941, EC 4.4.1.13). Catalysed by cysteine-S-conjugate beta-lyase: metC (4362423_00902).
* Selenohomocysteine => L-Selenomethionine. Selenohomocysteine + 5-Methyltetrahydropteroyltri-L-glutamate <=> L-Selenomethionine + Tetrahydropteroyltri-L-glutamate (R09365, EC 2.1.1.13, 2.1.1.14). Catalysed by 5-methyltetrahydrofolate--homocysteine methyltransferase: metH (4362423_00418); 5-methyltetrahydropteroyltriglutamate--homocysteine methyltransferase: metE (4362423_00659).
* L-Selenomethionine => Selenomethionyl-tRNA(Met). ATP + L-Selenomethionine + tRNA(Met) <=> AMP + Diphosphate + Selenomethionyl-tRNA(Met) (R04773, EC 6.1.1.10). Catalysed by methionyl-tRNA synthetase: metG (4362423_00285).
* L-Selenocysteine => L-Selenocystathionine. O-Succinyl-L-homoserine + L-Selenocysteine <=> L-Selenocystathionine + Succinate (R04946, EC 2.5.1.48). Catalysed by cystathionine gamma-synthase: metB.
* Selenite => Hydrogen selenide. Hydrogen selenide + 3 NADP+ + 3 H2O <=> Selenite + 3 NADPH + 5 H+ (R03596, EC 1.8.1.9). Catalysed by thioredoxin reductase (NADPH): trxB (4362423_01093).
* Methylselenic acid => Methaneselenol. 2 NADPH + 2 H+ + Methylselenic acid <=> 2 NADP+ + 2 H2O + Methaneselenol (R09372, EC 1.8.1.9). Catalysed by thioredoxin reductase (NADPH): trxB.
